D-galactose detoxification

Organism: Amborella trichopoda
Source: AmborellaCyc enzyme list, placed on PMN pathways by enzyme name (computationally predicted pathway/genome database)

Identifier: PWY-3821
Synonyms: UDP-D-galatose biosynthesis (from D-galactose)
Pathway class: Detoxification
Linked pathways: UDP-α-D-glucose -> UDP-α-D-xylose biosynthesis -> sucrose biosynthesis I (from photosynthesis)
Evidence in the reference record: computational

Summary (from the reference record of this pathway):
Even at low concentrations, free galactose and its derivatives are toxic to plants. This has been shown to be due to the inhibition of incorporation of glucose into cellulose, which in turns results in an inhibition of elongation of growth. However the molecular basis galactose toxicity is unclear. Feeding inhibitory concentrations of external galactose to intact roots is linked to an increase in galactose-1-phosphate but a decrease of UDP-galactose. It was shown that galactose-1-phosphate can act as a competitive inhibitor of UTP:glucose-1-phosphate uridyl transferase thereby inhibiting the formation of UDP-glucose, a precursor of cellulose biosynthesis (note that it was subsequently argued that the concentration of galactose-1-phosphate used in the experiment is unlikely to be physiological [PMID 9225860]. Other studies using galactose-resistant cell lines offered UDP-galactose as the main toxic metabolite (resistant lines were characterized by increased levels of UDP-galactose-4-epimerase). Irrespective of the exact mode of toxicity, plants must exercise a tight control over the levels of free galactose and its phosphorylated derivatives. Although galactose degradation is often understood to occur via the transfer of the UDP moiety of UDP-glucose to galactose-1-phosphate to form UDP-galactose (Leloir pathway, see galactose degradation I (Leloir pathway)), the degradation of galactose has also been shown in plants to occur via the conversion of galactose-1-phosphate to UDP-galactose by an uridyltransferase using UTP as uridine diphosphate source. The uridylation of galactose-1-phosphate is followed by the epimerization of UDP-galactose into UDP-glucose which is thought to play a central role as 'branch point' metabolite (formation of glucose-1-phosphate for energy needs, synthesis of transportable sucrose, or cell-wall synthesis in developing seedlings).

Reactions in order:
1. α-D-galactopyranose + ATP => H+ + α-D-galactose 1-phosphate + ADP (EC 2.7.1.6; GALACTOKIN-RXN)
   enzyme: galactokinase, encoded by V1.0_SCAFFOLD00003.234
2. H+ + α-D-galactose 1-phosphate + UTP => UDP-α-D-galactose + diphosphate (EC 2.7.7.10, 2.7.7.64; UTPHEXPURIDYLYLTRANS-RXN)
   enzyme: UDP-galactose pyrophosphorylase, encoded by V1.0_SCAFFOLD00202.7, V1.0_SCAFFOLD00004.47
3. UDP-α-D-galactose <=> UDP-α-D-glucose (EC 5.1.3.2; UDPGLUCEPIM-RXN)
   enzyme: UDP-glucose 4-epimerase, encoded by V1.0_SCAFFOLD00069.49, V1.0_SCAFFOLD00024.79, V1.0_SCAFFOLD00024.78, V1.0_SCAFFOLD00003.234, V1.0_SCAFFOLD00003.202

Genes (7): V1.0_SCAFFOLD00003.234, V1.0_SCAFFOLD00202.7, V1.0_SCAFFOLD00004.47, V1.0_SCAFFOLD00069.49, V1.0_SCAFFOLD00024.79, V1.0_SCAFFOLD00024.78, V1.0_SCAFFOLD00003.202
